(R)-pantothenate biosynthesis in Sorangium cellulosum So ce56

Class: Cofactor biosynthesis. Proteins placed by automatic annotation (unreviewed entries).

Sub-pathway: (R)-pantoate from 3-methyl-2-oxobutanoate
Step 1 of 2: 3-methyl-2-oxobutanoate hydroxymethyltransferase (EC 2.1.2.11). Genes: panB (sce0414, A9GRC2)
  (6R)-5,10-methylene-5,6,7,8-tetrahydrofolate + 3-methyl-2-oxobutanoate + H2O = 2-dehydropantoate + (6S)-5,6,7,8-tetrahydrofolate [RHEA:11824]
Step 2 of 2: 2-dehydropantoate 2-reductase (EC 1.1.1.169). Genes: panE2 (sce1825, A9FJM3), panE3 (sce8496, A9FUT6), panE4 (sce8654, A9G056)
  (R)-pantoate + NADP(+) = 2-dehydropantoate + NADPH + H(+) [RHEA:16233]
